guanosine ribonucleotides de novo biosynthesis in Globisporangium ultimum
Subsystem of 16bestgem Pythium ultimum, a genome-scale metabolic model of Globisporangium ultimum. It holds 4 reactions and 17 genes.

- ATP + GDP => ADP + GTP in the cytosol. nucleoside diphosphate kinase, encoded by (PYU1_T013203) or (PYU1_T001644) or (PYU1_T000058) or (PYU1_T009159) or (PYU1_T004828) or (PYU1_T010956) or (PYU1_T007013) or (PYU1_T000649) or (PYU1_T013123) or (PYU1_T014407).
- IMP + H2O + NAD+ <=> XMP + NADH + H+ in the cytosol. IMP:NAD+ oxidoreductase, encoded by (PYU1_T007031) or (PYU1_T010637) or (PYU1_T001480) or (PYU1_T007838) or (PYU1_T010637 and PYU1_T007031) or (PYU1_T010274).
- XMP + H2O + L-glutamine + ATP => 2 H+ + L-glutamate + GMP + diphosphate + AMP in the cytosol. Xanthosine-5'-phosphate:L-glutamine amido-ligase (AMP-forming), encoded by PYU1_T011949.
- ATP + GMP <=> ADP + GDP in the cytosol. ATP:(d)GMP phosphotransferase, encoded by PYU1_T003472.

Genes: PYU1_T013203, PYU1_T001644, PYU1_T000058, PYU1_T009159, PYU1_T004828, PYU1_T010956, PYU1_T007013, PYU1_T000649, PYU1_T013123, PYU1_T014407, PYU1_T011949, PYU1_T003472, PYU1_T007031, PYU1_T010637, PYU1_T001480, PYU1_T007838, PYU1_T010274